Strigolactone-mediated axillary bud dormancy and suppression of tillering

Organism: Chenopodium quinoa
Source: Plant Reactome R-CQI-9924511; GO: gravitropism (GO:0009630)

Inferred computationally, by protein orthology, from the curated rice pathway; names of forms and residue numbers follow that pathway's proteins.

Parent pathway: Shoot gravitropism: development, growth, and architecture of shoot in response to gravity

Steps (the source gives no order; links and order are inferred where one step's product is used by another):

Step 1. HOX12/OsGT1 transcription in seedling
Outputs: Homologues of HOX12/ OsGT1
Location: nucleoplasm
Where:
  Homologues of HOX12/ OsGT1 = any of HOX12/ OsGT1 (LOC110695299), HOX12/ OsGT1 (LOC110682129)
Next: step 2

Step 2. Expression of EUI1
Outputs: Homologues of CYP714D1/EUI1
Location: endoplasmic reticulum membrane
Positive regulators: Homologues of HOX12/ OsGT1 [nucleoplasm]
Where:
  Homologues of CYP714D1/EUI1 = any of CYP714D1/EUI1 (LOC110727087), CYP714D1/EUI1 (LOC110717931)
Next: step 3

Step 3. deactivation (epoxydation) of GA4 by EUI1
Equation: GA4 [cytosol] => 16alpha,17-epoxy GA4
Catalysed by: Homologues of CYP714D1/EUI1 [endoplasmic reticulum membrane], monooxygenase activity
Where:
  GA4 = gibberellin A4

Step 4. Transcription of DWARF 14 (D14)
Outputs: LOC110702048
Location: nucleoplasm

Step 5. Expression of DWARF3
Outputs: LOC110683260
Location: nucleoplasm
Leads on, in another pathway, to: DWARF3 (D3) [nucleoplasm]->D53/D3 complex [nucleoplasm] (in Strigolactone signaling)

Step 6. Positive regulation of ABA biosynthesis enzyme NCED1
Outputs: Homologues of NCED1
Location: plastid
Where:
  Homologues of NCED1 = any of NCED1 (AUR62007366), NCED1 (LOC110730096)

Participating genes (8): AUR62007366, LOC110682129, LOC110683260, LOC110695299, LOC110702048, LOC110717931, LOC110727087, LOC110730096